Organism: Burkholderia gladioli BSR3. Proteins placed by automatic annotation (unreviewed entries).

Sub-pathway: phosphatidate from CDP-diacylglycerol
Step 1 of 1: CDP-diacylglycerol diphosphatase (EC 3.6.1.26). Genes: bgla_1g12250 (F2LC94)
  a CDP-1,2-diacyl-sn-glycerol + H2O = a 1,2-diacyl-sn-glycero-3-phosphate + CMP + 2 H(+) [RHEA:15221]

Pathway: CDP-diacylglycerol degradation (phospholipid metabolism) in Burkholderia gladioli BSR3.
